UDP-N-acetyl-alpha-D-glucosamine biosynthesis in Agelaius phoeniceus

Class: Nucleotide-sugar biosynthesis. Proteins placed by automatic annotation (unreviewed entries).

Sub-pathway: N-acetyl-alpha-D-glucosamine 1-phosphate from alpha-D-glucosamine 6-phosphate (route I)
Step 1 of 2: glucosamine-phosphate N-acetyltransferase (EC 2.3.1.4). Genes: Gnpnat1 (AGEPHO_R14488, A0A7K7JSR1)
  D-glucosamine 6-phosphate + acetyl-CoA = N-acetyl-D-glucosamine 6-phosphate + CoA + H(+) [RHEA:10292]
Step 2 of 2: phosphoacetylglucosamine mutase (EC 5.4.2.3). Genes: Pgm3 (AGEPHO_R03620, A0A7K7JS87)
  N-acetyl-alpha-D-glucosamine 1-phosphate = N-acetyl-D-glucosamine 6-phosphate [RHEA:23804]

Sub-pathway: alpha-D-glucosamine 6-phosphate from D-fructose 6-phosphate
Step 1 of 1: glutamine--fructose-6-phosphate transaminase (isomerizing) (EC 2.6.1.16). Genes: Gfpt2 (AGEPHO_R02021, A0A7K7K4Q1)
  D-fructose 6-phosphate + L-glutamine = D-glucosamine 6-phosphate + L-glutamate [RHEA:13237]
